Target: ASRGL1
Organism: Homo sapiens
Evidence: text mining, prediction, high-throughput screens or automatic expansion of pathway diagrams; not curated as such by hand
Identifier: Q7L266
Protein name: Isoaspartyl peptidase/L-asparaginase

Text-mined or predicted regulation:
- Transcription factors without a cited paper, each regulates transcription of ASRGL1: CEBPA, CTCF, E2F1, E2F4, EGR1, FOS, FOXA1, GATA3, HNF4A, STAT1 [PAZAR, DoRothEA confidence D]